GDP-alpha-D-mannose biosynthesis in Oncorhynchus tshawytscha

Class: Nucleotide-sugar biosynthesis. Proteins placed by automatic annotation (unreviewed entries).

Sub-pathway: alpha-D-mannose 1-phosphate from D-fructose 6-phosphate
Step 1 of 2: mannose-6-phosphate isomerase (EC 5.3.1.8). Genes: MPI (A0A8C8J716)
  D-mannose 6-phosphate = D-fructose 6-phosphate [RHEA:12356]
Step 2 of 2: phosphomannomutase (EC 5.4.2.8). Genes: PMM1 (A0A8C8M5U8)
  alpha-D-mannose 1-phosphate = D-mannose 6-phosphate [RHEA:11140]

Not placed at a step:
Other members. Genes: GMPPB (A0A8C8EK82)
